Organism: Algoriphagus kandeliae. Proteins placed by automatic annotation (unreviewed entries).

Sub-pathway: glycine from L-serine
Step 1 of 1: glycine hydroxymethyltransferase (EC 2.1.2.1). Genes: glyA (E4S40_05215, A0A4Y9QSZ6)
  (6R)-5,10-methylene-5,6,7,8-tetrahydrofolate + glycine + H2O = (6S)-5,6,7,8-tetrahydrofolate + L-serine [RHEA:15481]

Pathway: glycine biosynthesis (amino-acid biosynthesis) in Algoriphagus kandeliae.
